# Fluorobenzoate degradation - Hymenobacter psoromatis
KEGG pathway hyp00364
Organism: Hymenobacter psoromatis (Prokaryotes > Bacteria > Bacteroidota > Hymenobacter)
The steps and any description are KEGG's general ones. This genome's genes are matched to them by orthology.
Class: Metabolism > Xenobiotics biodegradation and metabolism

Reactions:
- 5-Fluoromuconolactone => 2-Maleylacetate. 5-Fluoromuconolactone + H2O <=> 2-Maleylacetate + Hydrofluoric acid (R08120, EC 3.1.1.45). Catalysed by carboxymethylenebutenolidase: A0257_00330, A0257_15145, A0257_02225, A0257_07195.
- 4-Fluoromuconolactone => 2-Maleylacetate. 4-Fluoromuconolactone + H2O <=> 2-Maleylacetate + Hydrofluoric acid (R08121, EC 3.1.1.45). Catalysed by carboxymethylenebutenolidase: A0257_00330, A0257_15145, A0257_02225, A0257_07195.
